Reactions with no subsystem in unclassified Clostridiales 4 (metagenomic species pangenome msp_0783) (part 1 of 2)
Subsystem of Gut microbiome atlas model msp_0783, a genome-scale metabolic model of unclassified Clostridiales 4 (metagenomic species pangenome msp_0783). It holds 336 reactions.

- Phosphate + PPi => H2O + Triphosphate in the cytosol. Triphosphate phosphohydrolase (EC 3.6.1.25, 3.6.1.1), no gene assigned.
- AMP + H+ + Triphosphate <=> ADP + PPi in the cytosol. adenylate kinase (Inorganic triphosphate) (EC 2.7.4.3), no gene assigned.
- H2O + Adenosine 3-5-bisphosphate => Phosphate + AMP + H+ in the cytosol. Adenosine 3',5'-bisphosphate 3'(2')-phosphohydrolase (EC 3.1.3.7), no gene assigned.
- NAD + D-mannitol-1-phosphate <=> NADH + H+ + D-fructose-6-phosphate in the cytosol. D-Mannitol-1-phosphate:NAD+ 5-oxidoreductase (EC 1.1.1.17), no gene assigned.
- PPi + D-fructose-6-phosphate => Phosphate + H+ + D-fructose-1,6-bisphosphate in the cytosol. Pyrophosphate:D-fructose-6-phosphate 1-phosphotransferase (EC 2.7.1.90), no gene assigned.
- CTP + D-fructose-6-phosphate => CDP + D-fructose-1,6-bisphosphate in the cytosol. CTP:D-fructose-6-phosphate 1-phosphotransferase (EC 2.7.1.11), no gene assigned.
- Phosphoenolpyruvate + CDP => Pyruvate + CTP in the cytosol. CTP:pyruvate O2-phosphotransferase (EC 2.7.1.40), no gene assigned.
- H2O + Cystathionine <=> NH3 + Pyruvate + Homocysteine in the cytosol. Cystathionine L-homocysteine-lyase (deaminating) (EC 4.4.1.8), no gene assigned.
- TPP + ALCTT <=> Pyruvate + 2-Hydroxyethyl-ThPP in the cytosol. 2-Acetolactate pyruvate-lyase (carboxylating) (EC 2.2.1.6), no gene assigned.
- CoA + Pyruvate + Oxidizedferredoxin => CO2 + Acetyl-CoA + H+ + Reducedferredoxin in the cytosol. rxn05938 (EC 1.2.7.1), no gene assigned.
- Acetyl-CoA + beta-D-Galactoside => CoA + 6-Acetyl-beta-D-galactoside in the cytosol. Acyl-CoA:beta-D-galactoside 6-acetyltransferase (EC 2.3.1.18), no gene assigned.
- 54.613 H2O + 59.98 ATP + 0.001787 NAD + 4.5e-05 NADH + 0.000335 NADPH + 0.000112 NADP + 0.000168 CoA + 0.01128 NH3 + 0.000223 FAD + 0.000223 Pyridoxal phosphate + 0.000223 S-Adenosyl-L-methionine + 0.000279 Acetyl-CoA + 0.2557 L-Glutamate + 0.000223 Heme + 0.003008 Mn2+ + 0.5953 Glycine + 0.003008 Zn2+ + 0.4991 L-Alanine + 0.2091 GTP + 0.3334 L-Lysine + 0.2342 L-Aspartate + 0.000223 GSH + 0.00376 Sulfate + 0.2874 L-Arginine + 0.1298 CTP + 0.2557 L-Glutamine + 0.2097 L-Serine + 0.000223 TPP + 0.003008 Cu2+ + 0.1493 L-Methionine + 0.1401 UTP + 0.004512 Ca2+ + 0.05523 L-Tryptophan + 0.18 L-Phenylalanine + 0.134 L-Tyrosine + 3.1e-05 Malonyl-CoA + 9.8e-05 Succinyl-CoA + 0.08899 L-Cysteine + 0.000223 Tetrahydrofolate + 0.004512 Cl- + 0.4378 L-Leucine + 0.02481 dATP + 0.03327 Putrescine + 0.0921 L-Histidine + 0.000223 5-10-Methylenetetrahydrofolate + 0.2148 L-Proline + 0.2342 L-Asparagine + 0.003008 Co2+ + 0.4119 L-Valine + 0.2465 L-Threonine + 0.000223 10-Formyltetrahydrofolate + 0.000223 Chorismate + 0.000223 Riboflavin + 0.02561 dGTP + 0.007519 Mg + 0.006744 Spermidine + 0.2823 L-Isoleucine + 0.000223 5-Methyltetrahydrofolate + 0.02561 dCTP + 0.02481 TTP + 0.000223 Siroheme + 5.5e-05 Bactoprenyl diphosphate + 0.006767 Fe2+ + 0.006767 fe3 + 0.001345 two linked disacharide tripeptide murein units (uncrosslinked, middle of chain) + 0.000605 two disacharide linked murein units, tripeptide crosslinked tetrapeptide (A2pm->D-ala) (middle of chain) + 0.005381 two linked disacharide tetrapeptide murein units (uncrosslinked, middle of chain) + 0.005448 two disacharide linked murein units, tetrapeptide corsslinked tetrapeptide (A2pm->D-ala) (middle of chain) + 0.000673 three disacharide linked murein units (tetrapeptide crosslinked tetrapeptide (A2pm->D-ala) & tetrapeptide corsslinked tetrapeptide (A2pm->D-ala)) (middle of chain) => 59.81 ADP + 58.8062 Phosphate + 0.7498 PPi + 59.81 H+ + Biomass in the cytosol. Biomass_Bacteria, no gene assigned.
- NADP + H+ + Reducedferredoxin <=> NADPH + Oxidizedferredoxin in the cytosol. Ferredoxin:NADP+ oxidoreductase (EC 1.18.1.2), no gene assigned.
- 2 Oxidizedferredoxin + H2 => 2 H+ + 2 Reducedferredoxin in the cytosol. Reduced ferredoxin:H+ oxidoreductase (EC 1.12.7.2), no gene assigned.
- CO2 + H+ + Succinyl-CoA + Reducedferredoxin <=> CoA + 2-Oxoglutarate + Oxidizedferredoxin in the cytosol. 2-oxoglutarate synthase (rev) (EC 1.2.7.3), no gene assigned.
- NADPH + CO2 + 2-Oxoglutarate => NADP + 2 H+ + Oxalosuccinate in the cytosol. Oxalosuccinate:NADP+ oxidoreductase (decarboxylating) (EC 1.1.1.42), no gene assigned.
- NADH + 2-Oxoglutarate + H+ => NAD + 2-Hydroxyglutarate in the cytosol. rxn11732 (EC 1.1.1.95), no gene assigned.
- CoA + 2-Oxobutyrate + Oxidizedferredoxin <=> CO2 + H+ + Propionyl-CoA + Reducedferredoxin in the cytosol. 2-oxobutanoate:ferredoxin 2-oxidoreductase (CoA-propionylating) (EC 1.2.7.1, 1.2.7.2), no gene assigned.
- CoA + Pyruvate + FMN + H+ => CO2 + Acetyl-CoA + FMNH2 in the cytosol. PDH2 (EC 1.2.7.1), no gene assigned.
- 5-10-Methylenetetrahydrofolate + dUMP + FMNH2 <=> FMN + Tetrahydrofolate + dTMP in the cytosol. TMDSf (EC 2.1.1.45), no gene assigned.
- H2O + Pyruvate + Glyceraldehyde3-phosphate => Phosphate + CO2 + 1-Deoxy-D-xylulose in the cytosol. Hypothetical enzyme, no gene assigned.
- L-Tyrosine + L-Cysteine + 1-Deoxy-D-xylulose => H2O + CO2 + NH3 + Pyruvate + 2 H+ + 4-Methyl-5--2-hydroxyethyl-thiazole + 4-Hydroxy-benzylalcohol in the cytosol. thiazole synthesis from xylulose, no gene assigned.
- Pyruvate + dCTP <=> Phosphoenolpyruvate + dCDP in the cytosol. rxn90004 (EC 2.7.1.40), no gene assigned.
- UDP + Phosphoenolpyruvate => Pyruvate + UTP in the cytosol. UTP:pyruvate O2-phosphotransferase (EC 2.7.1.40), no gene assigned.
- Pyruvate + TTP <=> Phosphoenolpyruvate + dTDP in the cytosol. rxn90005 (EC 2.7.1.40), no gene assigned.
- Phosphoenolpyruvate + IDP => Pyruvate + ITP in the cytosol. ITP:pyruvate O2-phosphotransferase (EC 2.7.1.40), no gene assigned.
- ITP + D-fructose-6-phosphate => IDP + D-fructose-1,6-bisphosphate in the cytosol. ITP:D-fructose-6-phosphate 1-phosphotransferase (EC 2.7.1.11), no gene assigned.
- AMP + ITP <=> ADP + IDP in the cytosol. adentylate kinase (ITP) (EC 2.7.4.3), no gene assigned.
- ITP + Sedoheptulose7-phosphate => IDP + Sedoheptulose 1,7-bisphosphate in the cytosol. ITP:Sedoheptulose 7-phosphate 1-phosphotransferase (EC 2.7.1.11), no gene assigned.
- UTP + D-fructose-6-phosphate => UDP + D-fructose-1,6-bisphosphate in the cytosol. UTP:D-fructose-6-phosphate 1-phosphotransferase (EC 2.7.1.11), no gene assigned.
- UTP + Sedoheptulose7-phosphate => UDP + Sedoheptulose 1,7-bisphosphate in the cytosol. UTP:Sedoheptulose 7-phosphate 1-phosphotransferase (EC 2.7.1.11), no gene assigned.
- UTP + N-Acetyl-D-glucosamine1-phosphate <=> PPi + UDP-N-acetyl-D-galactosamine in the cytosol. UDP-N-acetylglucosamine diphosphorylase (EC 2.7.7.23), no gene assigned.
- NAD + 4-Hydroxy-benzylalcohol <=> NADH + H+ + p-Hydroxybenzaldehyde in the cytosol. 4-hydroxy-benzyl-alcohol dehydrogenase, no gene assigned.
- 2-Oxobutyrate + 2-Hydroxyethyl-ThPP => TPP + 2-Aceto-2-hydroxybutanoate in the cytosol. (S)-2-Aceto-2-hydroxybutanoate pyruvate-lyase (carboxylating) (EC 2.2.1.6), no gene assigned.
- TPP + D-Xylulose5-phosphate <=> Glyceraldehyde3-phosphate + 2-(1,2-Dihydroxyethyl)-TPP in the cytosol. D-xylulose-5-phosphate:thiamin diphosphate (EC 2.2.1.1, 2.2.1.3), no gene assigned.
- TPP + Sedoheptulose7-phosphate <=> ribose-5-phosphate + 2-(1,2-Dihydroxyethyl)-TPP in the cytosol. D-Sedoheptulose-7-phosphate:thiamin diphosphate (EC 2.2.1.1), no gene assigned.
- CTP + Sedoheptulose7-phosphate => CDP + Sedoheptulose 1,7-bisphosphate in the cytosol. CTP:Sedoheptulose 7-phosphate 1-phosphotransferase (EC 2.7.1.11), no gene assigned.
- CTP + 1,2-didodecanoyl-sn-glycerol 3-phosphate <=> PPi + CDP-1,2-didodecanoylglycerol in the cytosol. CDP-diacylglycerol synthetase (n-C12:0) (EC 2.7.7.41), no gene assigned.
- Glycerol-3-phosphate + CDP-1,2-didodecanoylglycerol <=> CMP + Phosphatidylglycerophosphate didodecanoyl in the cytosol. Phosphatidylglycerol synthase (n-C12:0) (EC 2.7.8.5), no gene assigned.
- CTP + 1,2-ditetradecanoyl-sn-glycerol 3-phosphate <=> PPi + CDP-1,2-ditetradecanoylglycerol in the cytosol. CDP-diacylglycerol synthetase (n-C14:0) (EC 2.7.7.41), no gene assigned.
- Glycerol-3-phosphate + CDP-1,2-ditetradecanoylglycerol <=> CMP + Phosphatidylglycerophosphate ditetradecanoyl in the cytosol. Phosphatidylglycerol synthase (n-C14:0) (EC 2.7.8.5), no gene assigned.
- CTP + 1,2-ditetradec-7-enoyl-sn-glycerol 3-phosphate <=> PPi + CDP-1,2-ditetradec-7-enoylglycerol in the cytosol. CDP-diacylglycerol synthetase (n-C14:1) (EC 2.7.7.41), no gene assigned.
- Glycerol-3-phosphate + CDP-1,2-ditetradec-7-enoylglycerol <=> CMP + Phosphatidylglycerophosphate ditetradec-7-enoyl in the cytosol. Phosphatidylglycerol synthase (n-C14:1) (EC 2.7.8.5), no gene assigned.
- CTP + 1,2-dihexadecanoyl-sn-glycerol 3-phosphate <=> PPi + CDP-1,2-dihexadecanoylglycerol in the cytosol. CDP-diacylglycerol synthetase (n-C16:0) (EC 2.7.7.41), no gene assigned.
- Glycerol-3-phosphate + CDP-1,2-dihexadecanoylglycerol => CMP + Phosphatidylglycerophosphate dihexadecanoyl in the cytosol. Phosphatidylglycerol synthase (n-C16:0) (EC 2.7.8.5), no gene assigned.
- CTP + 1,2-dihexadec-9-enoyl-sn-glycerol 3-phosphate <=> PPi + CDP-1,2-dihexadec-9-enoylglycerol in the cytosol. CDP-diacylglycerol synthetase (n-C16:1) (EC 2.7.7.41), no gene assigned.
- Glycerol-3-phosphate + CDP-1,2-dihexadec-9-enoylglycerol <=> CMP + Phosphatidylglycerophosphate dihexadec-9-enoyl in the cytosol. Phosphatidylglycerol synthase (n-C16:1) (EC 2.7.8.5), no gene assigned.
- CTP + 1,2-dioctadecanoyl-sn-glycerol 3-phosphate <=> PPi + CDP-1,2-dioctadecanoylglycerol in the cytosol. CDP-diacylglycerol synthetase (n-C18:0) (EC 2.7.7.41), no gene assigned.
- Glycerol-3-phosphate + CDP-1,2-dioctadecanoylglycerol <=> CMP + Phosphatidylglycerophosphate dioctadecanoyl in the cytosol. Phosphatidylglycerol synthase (n-C18:0) (EC 2.7.8.5), no gene assigned.
- CTP + 1,2-dioctadec-11-enoyl-sn-glycerol 3-phosphate <=> PPi + CDP-1,2-dioctadec-11-enoylglycerol in the cytosol. CDP-diacylglycerol synthetase (n-C18:1) (EC 2.7.7.41), no gene assigned.
- Glycerol-3-phosphate + CDP-1,2-dioctadec-11-enoylglycerol <=> CMP + Phosphatidylglycerophosphate dioctadec-11-enoyl in the cytosol. Phosphatidylglycerol synthase (n-C18:1) (EC 2.7.8.5), no gene assigned.
- CTP + flavodoxin (reduced) <=> H2O + dCTP + flavodoxin (oxidized) in the cytosol. ribonucleoside-triphosphate reductase (CTP) (flavodoxin), no gene assigned.
- NADPH + H+ + flavodoxin (oxidized) <=> NADP + flavodoxin (reduced) in the cytosol. flavodoxin reductase (NADPH) (EC 1.18.1.2), no gene assigned.
- ATP + flavodoxin (reduced) <=> H2O + dATP + flavodoxin (oxidized) in the cytosol. ribonucleoside-triphosphate reductase (ATP) (flavodoxin), no gene assigned.
- H+ + dATP + 3-Phosphoglycerate <=> dADP + 1,3-Bisphospho-D-glycerate in the cytosol. rxn90003 (EC 2.7.2.3), no gene assigned.
- H2O + 1,3-Bisphospho-D-glycerate => Phosphate + 2 H+ + 3-Phosphoglycerate in the cytosol. 3-Phospho-D-glyceroyl phosphate phosphohydrolase (EC 3.6.1.7), no gene assigned.
- H+ + 3-Phosphoglycerate + dGTP <=> 1,3-Bisphospho-D-glycerate + dGDP in the cytosol. rxn90002 (EC 2.7.2.3), no gene assigned.
- CTP + Mevalonic acid => CDP + 5-phosphomevalonate in the cytosol. mevalonate kinase (ctp) (EC 2.7.1.36), no gene assigned.
- CTP + L-Cysteine + 4-phosphopantothenate => Phosphate + H+ + CDP + (R)-4'-Phosphopantothenoyl-L-cysteine in the cytosol. phosphopantothenate-cysteine ligase (EC 6.3.2.5), no gene assigned.
- CTP + 1,2-diisoheptadecanoyl-sn-glycerol 3-phosphate <=> PPi + CDP-1,2-diisoheptadecanoylglycerol in the cytosol. isoheptadecanoyl-phosphatidate cytidylyltransferase (EC 2.7.7.41), no gene assigned.
- Glycerol-3-phosphate + CDP-1,2-diisoheptadecanoylglycerol => CMP + Diisoheptadecanoylphosphatidylglycerophosphate in the cytosol. isoheptadecanoyl-CDPdiacylglycerol:sn-glycerol-3-phosphate 3-phosphatidyltransferase (EC 2.7.8.5), no gene assigned.
- CTP + 1,2-dianteisoheptadecanoyl-sn-glycerol 3-phosphate <=> PPi + CDP-1,2-dianteisoheptadecanoylglycerol in the cytosol. anteisoheptadecanoyl-phosphatidate cytidylyltransferase (EC 2.7.7.41), no gene assigned.
- Glycerol-3-phosphate + CDP-1,2-dianteisoheptadecanoylglycerol => CMP + Dianteisoheptadecanoylphosphatidylglycerophosphate in the cytosol. anteisoheptadecanoyl-CDPdiacylglycerol:sn-glycerol-3-phosphate 3-phosphatidyltransferase (EC 2.7.8.5), no gene assigned.
- CTP + 1,2-diisotetradecanoyl-sn-glycerol 3-phosphate <=> PPi + CDP-1,2-diisotetradecanoylglycerol in the cytosol. isotetradecanoyl-phosphatidate cytidylyltransferase (EC 2.7.7.41), no gene assigned.
- Glycerol-3-phosphate + CDP-1,2-diisotetradecanoylglycerol => CMP + Diisotetradecanoylphosphatidylglycerophosphate in the cytosol. isotetradecanoyl-CDPdiacylglycerol:sn-glycerol-3-phosphate 3-phosphatidyltransferase (EC 2.7.8.5), no gene assigned.
- CTP + 1,2-diisopentadecanoyl-sn-glycerol 3-phosphate <=> PPi + CDP-1,2-diisopentadecanoylglycerol in the cytosol. isopentadecanoyl-phosphatidate cytidylyltransferase (EC 2.7.7.41), no gene assigned.
- Glycerol-3-phosphate + CDP-1,2-diisopentadecanoylglycerol => CMP + Diisopentadecanoylphosphatidylglycerophosphate in the cytosol. isopentadecanoyl-CDPdiacylglycerol:sn-glycerol-3-phosphate 3-phosphatidyltransferase (EC 2.7.8.5), no gene assigned.
- CTP + 1,2-dianteisopentadecanoyl-sn-glycerol 3-phosphate <=> PPi + CDP-1,2-dianteisopentadecanoylglycerol in the cytosol. anteisopentadecanoyl-phosphatidate cytidylyltransferase (EC 2.7.7.41), no gene assigned.
- Glycerol-3-phosphate + CDP-1,2-dianteisopentadecanoylglycerol => CMP + Dianteisopentadecanoylphosphatidylglycerophosphate in the cytosol. anteisopentadecanoyl-CDPdiacylglycerol:sn-glycerol-3-phosphate 3-phosphatidyltransferase (EC 2.7.8.5), no gene assigned.
- CTP + 1,2-diisohexadecanoyl-sn-glycerol 3-phosphate <=> PPi + CDP-1,2-diisohexadecanoylglycerol in the cytosol. isohexadecanoyl-phosphatidate cytidylyltransferase (EC 2.7.7.41), no gene assigned.
- Glycerol-3-phosphate + CDP-1,2-diisohexadecanoylglycerol => CMP + Diisohexadecanoylphosphatidylglycerophosphate in the cytosol. isohexadecanoyl-CDPdiacylglycerol:sn-glycerol-3-phosphate 3-phosphatidyltransferase (EC 2.7.8.5), no gene assigned.
- D-glucose-6-phosphate <=> D-fructose-6-phosphate in the cytosol. D-Glucose-6-phosphate ketol-isomerase (EC 5.3.1.9), no gene assigned.
- D-mannose-6-phosphate <=> D-fructose-6-phosphate in the cytosol. D-Mannose-6-phosphate ketol-isomerase (EC 5.3.1.8), no gene assigned.
- H2O + Glycerophosphodiester => Alcohol + Glycerol-3-phosphate in the cytosol. Glycerophosphodiester glycerophosphohydrolase (EC 3.1.4.46), no gene assigned.
- H2O + Alcohol + R-S-S-R => 2 RSH + ROOH in the cytosol. thiol-containing-reductant:hydroperoxide oxidoreductase (EC 1.11.1.15), no gene assigned.
- 2 RSH + ROOH <=> H2O + ROH + R-S-S-R in the cytosol. thiol-containing-reductant:hydroperoxide oxidoreductase (EC 1.11.1.15), no gene assigned.
- Glycerol-3-phosphate + 0.1 Palmitoyl-CoA + 0.03 strcoa + 0.03 Myristoyl-CoA + 0.07 fa11coa + 0.17 fa12coa + 0.01 fa1coa + 0.2 fa3coa + 0.34 fa4coa + 0.05 fa6coa <=> CoA + 0.01 1ag3p_BS in the cytosol. G3POA_BS (EC 2.3.1.15), no gene assigned.
- Glycerol-3-phosphate + 0.1 Palmitoyl-CoA + 0.03 strcoa + 0.03 Myristoyl-CoA + 0.07 Iso-C17:0 CoA + 0.17 Anteiso-C17:0 CoA + 0.01 Iso-C14:0 CoA + 0.2 Iso-C15:0 CoA + 0.34 Anteiso-C15:0 CoA + 0.05 Iso-C16:0 CoA <=> CoA + 0.01 1ag3p_BS in the cytosol. glycerol-3-phosphate O-acyltransferase (EC 2.3.1.15), no gene assigned.
- Glycerol-3-phosphate + Dodecanoyl-ACP => ACP + 1-dodecanoyl-sn-glycerol 3-phosphate in the cytosol. glycerol-3-phosphate acyltransferase (C12:0) (EC 2.3.1.15), no gene assigned.
- Tetradecenoyl-ACP + 1-tetradec-7-enoyl-sn-glycerol 3-phosphate <=> ACP + 1,2-ditetradec-7-enoyl-sn-glycerol 3-phosphate in the cytosol. 1-tetradec-7-enoyl-sn-glycerol 3-phosphate O-acyltransferase (n-C14:1) (EC 2.3.1.51), no gene assigned.
- Octadecenoyl-ACP + 1-octadec-11-enoyl-sn-glycerol 3-phosphate <=> ACP + 1,2-dioctadec-11-enoyl-sn-glycerol 3-phosphate in the cytosol. 1-octadec-7-enoyl-sn-glycerol 3-phosphate O-acyltransferase (n-C18:1) (EC 2.3.1.51), no gene assigned.
- Glycerol-3-phosphate + Tetradecenoyl-ACP <=> ACP + 1-tetradec-7-enoyl-sn-glycerol 3-phosphate in the cytosol. glycerol-3-phosphate acyltransferase (C14:1) (EC 2.3.1.15), no gene assigned.
- Glycerol-3-phosphate + Octadecenoyl-ACP <=> ACP + 1-octadec-11-enoyl-sn-glycerol 3-phosphate in the cytosol. glycerol-3-phosphate acyltransferase (C18:1) (EC 2.3.1.15), no gene assigned.
- H2O + 1-octadec-11-enoyl-sn-glycerol 3-phosphate => H+ + Glycerol-3-phosphate + octadecenoate in the cytosol. Lysophospholipase L1 (2-acylglycerophosphotidate, n-C18:1) (periplasm) (EC 3.1.1.5), no gene assigned.
- Glycerol-3-phosphate + Myristoyl-ACP => ACP + 1-tetradecanoyl-sn-glycerol 3-phosphate in the cytosol. glycerol-3-phosphate acyltransferase (C14:0) (EC 2.3.1.15), no gene assigned.
- Myristoyl-ACP + 1-tetradecanoyl-sn-glycerol 3-phosphate => ACP + 1,2-ditetradecanoyl-sn-glycerol 3-phosphate in the cytosol. 1-tetradecanoyl-sn-glycerol 3-phosphate O-acyltransferase (n-C14:0) (EC 2.3.1.51), no gene assigned.
- H2O + 1-tetradecanoyl-sn-glycerol 3-phosphate => H+ + Glycerol-3-phosphate + Myristic acid in the cytosol. Lysophospholipase L1 (2-acylglycerophosphotidate, n-C14:0) (periplasm) (EC 3.1.1.5), no gene assigned.
- Glycerol-3-phosphate + Palmitoyl-ACP => ACP + 1-hexadecanoyl-sn-glycerol 3-phosphate in the cytosol. glycerol-3-phosphate acyltransferase (C16:0) (EC 2.3.1.15), no gene assigned.
- Palmitoyl-ACP + 1-hexadecanoyl-sn-glycerol 3-phosphate => ACP + 1,2-dihexadecanoyl-sn-glycerol 3-phosphate in the cytosol. 1-hexadecanoyl-sn-glycerol 3-phosphate O-acyltransferase (n-C16:0) (EC 2.3.1.51), no gene assigned.
- H2O + 1-hexadecanoyl-sn-glycerol 3-phosphate => H+ + Glycerol-3-phosphate + Palmitate in the cytosol. Lysophospholipase L1 (2-acylglycerophosphotidate, n-C16:0) (periplasm) (EC 3.1.1.5), no gene assigned.
- Glycerol-3-phosphate + Hexadecenoyl-ACP => ACP + 1-hexadec-9-enoyl-sn-glycerol 3-phosphate in the cytosol. glycerol-3-phosphate acyltransferase (C16:1) (EC 2.3.1.15), no gene assigned.
- Hexadecenoyl-ACP + 1-hexadec-9-enoyl-sn-glycerol 3-phosphate => ACP + 1,2-dihexadec-9-enoyl-sn-glycerol 3-phosphate in the cytosol. 1-hexadec-7-enoyl-sn-glycerol 3-phosphate O-acyltransferase (n-C16:1) (EC 2.3.1.51), no gene assigned.
- H2O + 1-hexadec-9-enoyl-sn-glycerol 3-phosphate => H+ + Glycerol-3-phosphate + hexadecenoate in the cytosol. Lysophospholipase L1 (2-acylglycerophosphotidate, n-C16:1) (periplasm) (EC 3.1.1.5), no gene assigned.
- Glycerol-3-phosphate + Octadecanoyl-ACP => ACP + 1-octadecanoyl-sn-glycerol 3-phosphate in the cytosol. glycerol-3-phosphate acyltransferase (C18:0) (EC 2.3.1.15), no gene assigned.
- Octadecanoyl-ACP + 1-octadecanoyl-sn-glycerol 3-phosphate => ACP + 1,2-dioctadecanoyl-sn-glycerol 3-phosphate in the cytosol. 1-octadecanoyl-sn-glycerol 3-phosphate O-acyltransferase (n-C18:0) (EC 2.3.1.51), no gene assigned.
- H2O + 1-octadecanoyl-sn-glycerol 3-phosphate => H+ + Glycerol-3-phosphate + ocdca in the cytosol. Lysophospholipase L1 (2-acylglycerophosphotidate, n-C18:0) (periplasm) (EC 3.1.1.5), no gene assigned.
- Glycerol-3-phosphate + Palmitoyl-CoA => CoA + 1-hexadecanoyl-sn-glycerol 3-phosphate in the cytosol. palmitoyl-glycerol-3-phosphate O-acyltransferase (EC 2.3.1.15), no gene assigned.
- Palmitoyl-CoA + 1-hexadecanoyl-sn-glycerol 3-phosphate => CoA + 1,2-dihexadecanoyl-sn-glycerol 3-phosphate in the cytosol. palmitoyl-1-acylglycerol-3-phosphate O-acyltransferase (EC 2.3.1.51), no gene assigned.
- Glycerol-3-phosphate + Myristoyl-CoA => CoA + 1-tetradecanoyl-sn-glycerol 3-phosphate in the cytosol. myristoyl-glycerol-3-phosphate O-acyltransferase (EC 2.3.1.15), no gene assigned.
- Myristoyl-CoA + 1-tetradecanoyl-sn-glycerol 3-phosphate => CoA + 1,2-ditetradecanoyl-sn-glycerol 3-phosphate in the cytosol. myristoyl-1-acylglycerol-3-phosphate O-acyltransferase (EC 2.3.1.51), no gene assigned.
- Glycerol-3-phosphate + fa11coa => CoA + 1-isoheptadecanoyl-sn-glycerol 3-phosphate in the cytosol. isoheptadecanoyl-glycerol-3-phosphate O-acyltransferase (EC 2.3.1.15), no gene assigned.
- fa11coa + 1-isoheptadecanoyl-sn-glycerol 3-phosphate => CoA + 1,2-diisoheptadecanoyl-sn-glycerol 3-phosphate in the cytosol. isoheptadecanoyl-1-acylglycerol-3-phosphate O-acyltransferase (EC 2.3.1.51), no gene assigned.
- Glycerol-3-phosphate + fa12coa => CoA + 1-anteisoheptadecanoyl-sn-glycerol 3-phosphate in the cytosol. anteisoheptadecanoyl-glycerol-3-phosphate O-acyltransferase (EC 2.3.1.15), no gene assigned.
- fa12coa + 1-anteisoheptadecanoyl-sn-glycerol 3-phosphate => CoA + 1,2-dianteisoheptadecanoyl-sn-glycerol 3-phosphate in the cytosol. anteisoheptadecanoyl-1-acylglycerol-3-phosphate O-acyltransferase (EC 2.3.1.51), no gene assigned.
- Glycerol-3-phosphate + fa1coa => CoA + 1-isotetradecanoyl-sn-glycerol 3-phosphate in the cytosol. isotetradecanoyl-glycerol-3-phosphate O-acyltransferase (EC 2.3.1.15), no gene assigned.
- fa1coa + 1-isotetradecanoyl-sn-glycerol 3-phosphate => CoA + 1,2-diisotetradecanoyl-sn-glycerol 3-phosphate in the cytosol. isotetradecanoyl-1-acylglycerol-3-phosphate O-acyltransferase (EC 2.3.1.51), no gene assigned.
- Glycerol-3-phosphate + fa3coa => CoA + 1-isopentadecanoyl-sn-glycerol 3-phosphate in the cytosol. isopentadecanoyl-glycerol-3-phosphate O-acyltransferase (EC 2.3.1.15), no gene assigned.
- fa3coa + 1-isopentadecanoyl-sn-glycerol 3-phosphate => CoA + 1,2-diisopentadecanoyl-sn-glycerol 3-phosphate in the cytosol. isopentadecanoyl-1-acylglycerol-3-phosphate O-acyltransferase (EC 2.3.1.51), no gene assigned.
- Glycerol-3-phosphate + fa4coa => CoA + 1-anteisopentadecanoyl-sn-glycerol 3-phosphate in the cytosol. anteisopentadecanoyl-glycerol-3-phosphate O-acyltransferase (EC 2.3.1.15), no gene assigned.
- fa4coa + 1-anteisopentadecanoyl-sn-glycerol 3-phosphate => CoA + 1,2-dianteisopentadecanoyl-sn-glycerol 3-phosphate in the cytosol. anteisopentadecanoyl-1-acylglycerol-3-phosphate O-acyltransferase (EC 2.3.1.51), no gene assigned.
- Glycerol-3-phosphate + fa6coa => CoA + 1-isohexadecanoyl-sn-glycerol 3-phosphate in the cytosol. isohexadecanoyl-glycerol-3-phosphate O-acyltransferase (EC 2.3.1.15), no gene assigned.
- fa6coa + 1-isohexadecanoyl-sn-glycerol 3-phosphate => CoA + 1,2-diisohexadecanoyl-sn-glycerol 3-phosphate in the cytosol. isohexadecanoyl-1-acylglycerol-3-phosphate O-acyltransferase (EC 2.3.1.51), no gene assigned.
- ATP + CoA + H+ + ocdca => PPi + AMP + strcoa in the cytosol. fatty-acid-CoA ligase (octadecanoate transport via vectoral Co-A coupling) (EC 6.2.1.3), no gene assigned.
- strcoa + 1-octadecanoyl-sn-glycerol 3-phosphate => CoA + 1,2-dioctadecanoyl-sn-glycerol 3-phosphate in the cytosol. stearoyl-1-acylglycerol-3-phosphate O-acyltransferase (EC 2.3.1.51), no gene assigned.
- ATP + CoA + H+ + hexadecenoate => PPi + AMP + Hexadecenoyl-CoA in the cytosol. fatty-acid-CoA ligase (hexadecenoate transport via vectoral Co-A coupling) (EC 6.2.1.3), no gene assigned.
- ATP + CoA + H+ + octadecenoate => PPi + AMP + Octadecenoyl-CoA in the cytosol. fatty-acid-CoA ligase (octadecenoate transport via vectoral Co-A coupling) (EC 6.2.1.3), no gene assigned.
- H2O + 1-tetradec-7-enoyl-sn-glycerol 3-phosphate => H+ + Glycerol-3-phosphate + tetradecenoate in the cytosol. Lysophospholipase L1 (2-acylglycerophosphotidate, n-C14:1) (periplasm) (EC 3.1.1.5), no gene assigned.
- ATP + CoA + H+ + tetradecenoate => PPi + AMP + Tetradecenoyl-CoA in the cytosol. fatty-acid-CoA ligase (tetradecenoate transport via vectoral Co-A coupling) (EC 6.2.1.3), no gene assigned.
- Dodecanoyl-ACP + 1-dodecanoyl-sn-glycerol 3-phosphate => ACP + 1,2-didodecanoyl-sn-glycerol 3-phosphate in the cytosol. 1-tetradecanoyl-sn-glycerol 3-phosphate O-acyltransferase (n-C12:0) (EC 2.3.1.51), no gene assigned.
- H2O + 1-dodecanoyl-sn-glycerol 3-phosphate => H+ + Glycerol-3-phosphate + ddca in the cytosol. Lysophospholipase L1 (2-acylglycerophosphotidate, n-C12:0) (periplasm) (EC 3.1.1.5), no gene assigned.
- ATP + CoA + H+ + ddca => PPi + AMP + Lauroyl-CoA in the cytosol. fatty-acid-CoA ligase (dodecanoate transport via vectoral Co-A coupling) (EC 6.2.1.3), no gene assigned.
- NADH + Dulcose => NAD + 3 H+ + Galactose in the cytosol. D-Galactose:NAD+ 1-oxidoreductase (EC 1.1.1.21), no gene assigned.
- beta D-Galactose <=> Galactose in the cytosol. aldose-1-epimerase (EC 5.1.3.3), no gene assigned.
- NADPH + Dulcose => NADP + 3 H+ + Galactose in the cytosol. D-Galactose:NADP+ 1-oxidoreductase (EC 1.1.1.21), no gene assigned.
- H2O + sn-glycero-3-Phospho-1-inositol => Glycerol-3-phosphate + L-Inositol in the cytosol. sn-Glycero-3-phospho-1-inositol glycerophosphohydrolase (EC 3.1.4.44, 3.1.4.46), no gene assigned.
- H2O + S-Ribosylhomocysteine => D-Ribose + Homocysteine in the cytosol. S-(5-deoxy-D-ribos-5-yl)-L-homocysteine homocysteine-lyase (EC 4.4.1.21), no gene assigned.
- H2O + Nebularine <=> D-Ribose + Purine in the cytosol. N-D-ribosylpurine ribohydrolase (EC 3.2.2.1), no gene assigned.
- Citrate <=> Isocitrate in the cytosol. citrate hydro-lyase (EC 4.2.1.3), no gene assigned.
- Putrescine + Carbamoylphosphate => Phosphate + 2 H+ + N-Carbamoylputrescine in the cytosol. Carbamoyl-phosphate:putrescine carbamoyltransferase (EC 2.1.3.6), no gene assigned.
- ATP + L-Glutamate + 10-Formyltetrahydrofolate => ADP + Phosphate + H+ + 10-Formyl-THF-L-glutamate in the cytosol. 10-Formyltetrahydrofolate:L-glutamate ligase (ADP-forming) (EC 6.3.2.12, 6.3.2.17), no gene assigned.
- ATP + L-Glutamate + 10-Formyl-THF-L-glutamate => ADP + Phosphate + H+ + 10-Formyl-THF-polyglutamate in the cytosol. 10-Formyltetrahydrofolyl L-glutamate:L-glutamate gamma-ligase (EC 6.3.2.17), no gene assigned.
- H2O + Lactose-6-phosphate => Phosphate + H+ + LACT in the cytosol. Lactose 6-phosphate galactohydrolase (EC 3.2.1.23), no gene assigned.
- H2O + LACT => D-Glucose + Galactose in the cytosol. Lactose galactohydrolase (EC 3.2.1.108, 3.2.1.23), no gene assigned.
- Maltose + Maltohexaose <=> D-Glucose + Maltoheptaose in the cytosol. Amylomaltase (maltohexaose) (EC 2.4.1.25), no gene assigned.
- ATP + D-Glucose => ADP + beta-D-Glucose 6-phosphate in the cytosol. Glucokinase (EC 2.7.1.2), no gene assigned.
- H2O + alpha-Methyl-D-glucoside <=> D-Glucose + Methanol in the cytosol. beta-glucosidase (methyl-alpha-D-glucoside) (EC 3.2.1.21), no gene assigned.
- H2O + beta-Methylglucoside <=> D-Glucose + Methanol in the cytosol. beta-glucosidase (EC 3.2.1.21), no gene assigned.
- H2O + Protein glutamate methyl ester <=> H+ + Methanol + Protein glutamate in the cytosol. Protein-L-glutamate-O4-methyl-ester acylhydrolase (EC 3.1.1.61), no gene assigned.
- S-Adenosyl-L-methionine + Protein glutamate => S-Adenosyl-homocysteine + Protein glutamate methyl ester in the cytosol. S-Adenosyl-L-methionine:protein-L-glutamate O-methyltransferase (EC 2.1.1.80), no gene assigned.
- 2 S-Adenosyl-L-methionine + UroporphyrinogenIII <=> 2 S-Adenosyl-homocysteine + 4 H+ + Sirohydrochlorin in the cytosol. uroporphyrinogen methyltransferase (EC 2.1.1.107), no gene assigned.
- 2 S-Adenosyl-L-methionine + dTDP-3-amino-3,4,6-trideoxy-D-glucose <=> 2 S-Adenosyl-homocysteine + dTDP-alpha-D-desosamine in the cytosol. S-adenosyl-L-methionine:dTDP-3-amino-3,4,6-trideoxy-D-glucoseN-methyltransferase (dTDP-D-desosamine-forming) (EC 2.1.1.-), no gene assigned.
- Fe2+ + Sirohydrochlorin <=> 2 H+ + Siroheme in the cytosol. sirohydrochlorin ferrochelatase, no gene assigned.
- H2O + Pyrimidine 5'-nucleotide => 3 H+ + ribose-5-phosphate + Pyrimidine in the cytosol. Pyrimidine-5'-nucleotide phosphoribo(deoxyribo)hydrolase (EC 3.2.2.10), no gene assigned.
- NADPH + H+ + 5-Dehydroshikimate => NADP + Shikimate in the cytosol. Shikimate:NADP+ 5-oxidoreductase (EC 1.1.1.25), no gene assigned.
- NADH + H+ + 2-Oxopropanal => NAD + Lactaldehyde in the cytosol. Lactaldehyde:NAD+ 1-oxidoreductase (EC 1.1.1.21), no gene assigned.
- NADPH + H+ + Lactaldehyde => NADP + 1,2-Propanediol in the cytosol. Propane-1,2-diol:NAD+ 1-oxidoreductase (EC 1.1.1.21), no gene assigned.
- NADPH + H+ + Cholestenone => NADP + Coprostan-3-one in the cytosol. 5beta-Cholestan-3-one:NADP+ 4,5-oxidoreductase (EC 1.3.1.3), no gene assigned.
- H2O + 3-Lysolecithin => Carboxylic acid + H+ + Glycerophosphocholine in the cytosol. 2-Acyl-sn-glycero-3-phosphocholine acylhydrolase (EC 3.1.1.5), no gene assigned.
- H2O + Oleate => (R)-10-Hydroxystearate in the cytosol. (R)-10-Hydroxystearate 10-hydro-lyase (EC 4.2.1.53), no gene assigned.
- dTDPglucose <=> dTDP-galactose in the cytosol. dTDPglucose 4-epimerase (EC 5.1.3.2), no gene assigned.
- (2R,3S)-2,3-Dimethylmalate <=> H2O + Dimethylmaleic acid in the cytosol. (2R,3S)-2,3-dimethylmalate hydro-lyase (dimethylmaleate-forming) (EC 4.2.1.85), no gene assigned.
- H2O + Galactosylglycerol => Glycerol + Galactose in the cytosol. Galactosylglycerol galactohydrolase (EC 3.2.1.23), no gene assigned.
- H2O + Digalactosylceramide => Galactose + Cerebroside in the cytosol. Digalactosylceramide galactohydrolase (EC 3.2.1.22), no gene assigned.
- H2O + N-Acetylmuramoyl-Ala <=> L-Alanine + N-Acetyl-D-muramoate in the cytosol. N-Acetylmuramoyl-Ala amidohydrolase (EC 3.5.1.28), no gene assigned.
- H2O + N-Acetylmuramoyl-Ala <=> L-Alanine + N-Acetylmuramate in the cytosol. N-Acetylmuramoyl-Ala amidohydrolase (EC 3.5.1.28), no gene assigned.
- H2O + Globoside => N-Acetyl-D-chondrosamine + Trihexosylceramide in the cytosol. Trihexosylceramide N-acetylhexosaminohydrolase (EC 3.2.1.52), no gene assigned.
- 3-Phospho-D-erythronate <=> H2O + Phosphoenol-4-deoxy-3-tetrulosonate in the cytosol. 3-Phospho-D-erythronate hydro-lyase (EC 4.2.1.11), no gene assigned.
- NADP + Phosphate + L-Glutamate1-semialdehyde <=> NADPH + L-Glutamyl 1-phosphate in the cytosol. (S)-4-Amino-5-oxopentanoate:NADP+ 5-oxidoreductase (EC 1.2.1.41), no gene assigned.
- H2O + 1-Alkenylglycerophosphocholine => H+ + Glycerophosphocholine + Alkenate in the cytosol. 1-(1-Alkenyl)-sn-glycero-3-phosphocholine acylhydrolase (EC 3.1.1.5), no gene assigned.
- H2O + ATP + Selenomethionine <=> Phosphate + PPi + Se-Adenosylselenomethionine in the cytosol. ATP:L-methione S-adenosyltransferase (EC 2.5.1.6), no gene assigned.
- NAD + 5beta-Cholestane-3alpha,7alpha,26-triol <=> NADH + H+ + 3alpha,7alpha-Dihydroxy-5beta-cholestan-26-al in the cytosol. rxn03282 (EC 1.1.1.1), no gene assigned.
- H2O + Selenocystathionine <=> NH3 + 2-Oxobutyrate + Selenocysteine in the cytosol. Selenocystathionine Lysteine-lyase (deaminating) (EC 4.4.1.1), no gene assigned.
- H2O + Se-Adenosylselenohomocysteine <=> Adenosine + Selenohomocysteine in the cytosol. Se-Adenosylselenohomocysteine hydrolase (EC 3.3.1.1), no gene assigned.
- 2 H2O + 4 H+ + Bilirubin-bisglucuronoside => 2 Glucuronate + D-Urobilinogen in the cytosol. Bilirubin beta-diglucuronide glucuronosohydrolase (EC 3.2.1.31), no gene assigned.
- 2 H2O + 6 H+ + Bilirubin-bisglucuronoside + Donor <=> 2 Glucuronate + D-Urobilinogen + Oxidized donor in the cytosol. Bilirubin beta-diglucuronide glucuronosohydrolase (EC 1.-.-.-, 3.2.1.31), no gene assigned.
- ATP + NH3 + Undecaprenyl-diphospho-N-acetylmuramoyl--N-acetylglucosamine-L-ala-D-glu-meso-2-6-diaminopimeloyl-D-ala-D-ala => ADP + Phosphate + H+ + Undecaprenyl-diphospho-N-acetylmuramoyl-(N-acetylglucosamine)-L-alanyl-D-glutaminyl-meso-2,6-diaminopimeloyl-D-alanyl-D-alanine in the cytosol. Undecaprenyl-diphospho-N-acetylmuramoyl-(N-acetylglucosamine)- (EC 6.3.1.2), no gene assigned.
- H2O + GA1 => Galactose + GA2 in the cytosol. Gal-beta1->3GalNAc-beta1->4Gal-beta1->4Glc-beta1->1'Cer (EC 3.2.1.23), no gene assigned.